XMP biosynthesis via salvage pathway in Roseivivax lentus

Class: Purine metabolism. Proteins placed by automatic annotation (unreviewed entries).

Sub-pathway: XMP from xanthine
Step 1 of 1: xanthine phosphoribosyltransferase (EC 2.4.2.22); hypoxanthine phosphoribosyltransferase (EC 2.4.2.8). Genes: gpt (SAMN05421759_105127, A0A1N7MRP1)
  XMP + diphosphate = xanthine + 5-phospho-alpha-D-ribose 1-diphosphate [RHEA:10800]
  IMP + diphosphate = hypoxanthine + 5-phospho-alpha-D-ribose 1-diphosphate [RHEA:17973]
  GMP + diphosphate = guanine + 5-phospho-alpha-D-ribose 1-diphosphate [RHEA:25424]
